Tetrahydrofolate interconversion in Paenibacillus cellulosilyticus

Class: One-carbon metabolism. Proteins placed by automatic annotation (unreviewed entries).

Member: glycine hydroxymethyltransferase (EC 2.1.2.1). Genes: glyA (DFQ01_101151, A0A2V2Z3P3)
  (6R)-5,10-methylene-5,6,7,8-tetrahydrofolate + glycine + H2O = (6S)-5,6,7,8-tetrahydrofolate + L-serine [RHEA:15481]
Member: methylenetetrahydrofolate dehydrogenase (NADP(+)) (EC 1.5.1.5); methenyltetrahydrofolate cyclohydrolase (EC 3.5.4.9). Genes: folD (DFQ01_12533, A0A2V2YWP8)
  (6R)-5,10-methylene-5,6,7,8-tetrahydrofolate + NADP(+) = (6R)-5,10-methenyltetrahydrofolate + NADPH [RHEA:22812]
  (6R)-5,10-methenyltetrahydrofolate + H2O = (6R)-10-formyltetrahydrofolate + H(+) [RHEA:23700]
Member: methenyltetrahydrofolate cyclohydrolase (EC 3.5.4.9); methylenetetrahydrofolate dehydrogenase (NADP(+)) (EC 1.5.1.5). Genes: folD (DFQ01_104211, A0A2V2YXN7)
  (6R)-5,10-methenyltetrahydrofolate + H2O = (6R)-10-formyltetrahydrofolate + H(+) [RHEA:23700]
  (6R)-5,10-methylene-5,6,7,8-tetrahydrofolate + NADP(+) = (6R)-5,10-methenyltetrahydrofolate + NADPH [RHEA:22812]
Other members. Genes: DFQ01_106164 (A0A2V2YVJ7), DFQ01_108158 (A0A2V2Z2K4)
